tetrapyrrole biosynthesis I (from glutamate)

Organism: Salvia miltiorrhiza Bunge
Source: RedsageCyc enzyme list, placed on PMN pathways by enzyme name (computationally predicted pathway/genome database)

Identifier: PWY-5188
Pathway class: Tetrapyrrole Biosynthesis
Part of: superpathay of heme b biosynthesis from glutamate
Linked pathways: uroporphyrinogen-III -> heme b biosynthesis II (oxygen-independent) -> siroheme biosynthesis
Evidence in the reference record: experimental

Summary (from the reference record of this pathway):
Tetrapyrroles are compounds whose molecules have four rings of the pyrrole type, generally linked together by single-atom bridges between the alpha positions of the five-membered pyrrole rings. Tetrapyrroles function as a metal-binding cofactor in many important enzymes, proteins and pigments, such as heme, chlorophyll, cobalamine (vitamin B12), siroheme, and cofator F430. The biosynthesis of all of these cofactors start in a similar manner, with the production of the intermediate uroporphyrinogen-III. This intermediate is an important branch point: its methylation directs it toward siroheme, cobalamin or cofactor F430 synthesis, while decarboxylation directs it toward the synthesis of heme and chlorophyll [PMID 14633982]. The tetrapyrrole biosynthetic pathway shown here, which starts with glutamate, is found in plants, many bacteria (including Escherichia coli), and the archaea. The bisynthetic pathway proceed proceed through the important intermediate uroporphyrinogen-III, which is a major branch point that leads to biosynthesis of different tetrapyrrole compounds.

Reactions in order:
1. a tRNAglu + L-glutamate + ATP => an L-glutamyl-[tRNAGlu] + diphosphate + AMP (EC 6.1.1.17; GLURS-RXN)
   no enzyme is linked to this step in the database
2. an L-glutamyl-[tRNAGlu] + NADPH + H+ => (S)-4-amino-5-oxopentanoate + NADP+ + a tRNAglu (EC 1.2.1.70; GLUTRNAREDUCT-RXN)
   enzyme: glutamyl-tRNA reductase, encoded by SMIL_00006871, SMIL_00010878
3. (S)-4-amino-5-oxopentanoate => 5-aminolevulinate (EC 5.4.3.8; GSAAMINOTRANS-RXN)
   enzyme: glutamate-1-semialdehyde aminotransferase, encoded by SMIL_00027735
4. 2 5-aminolevulinate => H+ + 2 H2O + porphobilinogen (EC 4.2.1.24; PORPHOBILSYNTH-RXN)
   enzyme: porphobilinogen synthase, encoded by SMIL_00014532
5. 4 porphobilinogen + H2O => preuroporphyrinogen + 4 ammonium (EC 2.5.1.61; OHMETHYLBILANESYN-RXN)
   enzyme: hydroxymethylbilane synthase, encoded by SMIL_00015401
6. preuroporphyrinogen => uroporphyrinogen-III + H2O (EC 4.2.1.75; UROGENIIISYN-RXN)
   enzyme: uroporphyrinogen-III synthase, encoded by SMIL_00020750

Genes (6): SMIL_00006871, SMIL_00010878, SMIL_00027735, SMIL_00014532, SMIL_00015401, SMIL_00020750
